# 3-hydroxyisobutyric aciduria pathway

Organism: Heterocephalus glaber
Source: Rat Genome Database Pathway Ontology annotations
Evidence codes: ISO sequence orthology

A rare condition resulting from possible alterations in amino acid metabolism for which the causative genes are a matter of debate.

Genes annotated directly: ISO from SMPDB (28):
- Hibch (3-hydroxyisobutyryl-CoA hydrolase)
- Hibadh (3-hydroxyisobutyrate dehydrogenase)
- Bckdha (branched chain keto acid dehydrogenase E1 subunit alpha)
- Acad8 (acyl-CoA dehydrogenase family member 8)
- Mmut (methylmalonyl-CoA mutase)
- Mcee (methylmalonyl-CoA epimerase)
- Pcca (propionyl-CoA carboxylase subunit alpha)
- Echs1 (enoyl-CoA hydratase, short chain 1)
- Bcat1 (branched chain amino acid transaminase 1)
- Acaa2 (acetyl-CoA acyltransferase 2)
- Auh (AU RNA binding methylglutaconyl-CoA hydratase)
- Aldh6a1 (aldehyde dehydrogenase 6 family member A1)
- Acads (acyl-CoA dehydrogenase short chain)
- Hmgcl (3-hydroxy-3-methylglutaryl-CoA lyase)
- Hmgcs2 (3-hydroxy-3-methylglutaryl-CoA synthase 2)
- Aldh2 (aldehyde dehydrogenase 2 family member)
- Acadm (acyl-CoA dehydrogenase medium chain)
- Bckdhb (branched chain keto acid dehydrogenase E1 subunit beta)
- Dbt (dihydrolipoamide branched chain transacylase E2)
- Acat1 (acetyl-CoA acetyltransferase 1)
- Mccc1 (methylcrotonyl-CoA carboxylase subunit 1)
- Oxct1 (3-oxoacid CoA-transferase 1)
- Abat (4-aminobutyrate aminotransferase)
- Mccc2 (methylcrotonyl-CoA carboxylase subunit 2)
- Hsd17b10 (hydroxysteroid 17-beta dehydrogenase 10)
- Dld (dihydrolipoamide dehydrogenase)
- Acadsb (acyl-CoA dehydrogenase short/branched chain)
- Pccb (propionyl-CoA carboxylase subunit beta)

Identifier: PW:0002569
Parent terms: is a inborn error of amino acid metabolism pathway
